# Cell division > meiotic recombination > DNA strand exchange > RAD51c-XRCC3 accessory DSB repair heterodimer > component RAD51C

Organism: Arabidopsis thaliana
Source: MapMan bin assignment (MapMan store resource 532)

Genes assigned to this bin (1):
- RAD51C (RAS associated with diabetes protein 51C)

Identifier: 13.3.4.3.1
Parent bin: Cell division > meiotic recombination > DNA strand exchange > RAD51c-XRCC3 accessory DSB repair heterodimer
